Organism: Sulfuracidifex tepidarius. Proteins placed by automatic annotation (unreviewed entries).

Sub-pathway: isopentenyl diphosphate from (R)-mevalonate
Step 1 of 3: mevalonate kinase (EC 2.7.1.36). Genes: mvk (IC006_1475, A0A510DVC8)
  (R)-mevalonate + ATP = (R)-5-phosphomevalonate + ADP + H(+) [RHEA:17065]

Pathway: isopentenyl diphosphate biosynthesis via mevalonate pathway (isoprenoid biosynthesis) in Sulfuracidifex tepidarius.
